MapMan bin: Phytohormone action > gibberellin > biosynthesis > gibberellin 20-oxidase
Species: Helianthus annuus
Database: MapMan bin assignment (PLAZA 5.0)
Identifier: 11.6.1.5
Parent bin: Phytohormone action > gibberellin > biosynthesis

Genes assigned to this bin (14):
- HanXRQChr17g0543281
- HanXRQChr17g0560681
- HanXRQChr15g0485301
- HanXRQChr04g0104211
- HanXRQChr15g0485291
- HanXRQChr04g0122111
- HanXRQChr04g0105101
- HanXRQChr15g0486241
- HanXRQChr16g0523501
- HanXRQChr17g0543291
- HanXRQChr07g0193431
- HanXRQChr15g0484571
- HanXRQChr17g0543301
- HanXRQChr14g0435781
